Citrate cycle (TCA cycle) in unclassified Bacteroides (metagenomic species pangenome msp_0219)
Subsystem of Gut microbiome atlas model msp_0219, a genome-scale metabolic model of unclassified Bacteroides (metagenomic species pangenome msp_0219). It holds 10 reactions.
The model file names no subsystems; reactions are grouped by the subsystem or pathway that their identifiers have in BiGG, VMH, KEGG or MetaCyc, so a group may be only a fragment of its pathway.

1. Oxalosuccinate:NADP+ oxidoreductase (decarboxylating) (rxn00199), EC 1.1.1.42
   H+ + Oxalosuccinate -> CO2 + 2-Oxoglutarate  (cytosol)

2. 2-oxoglutarate:ferredoxin oxidoreductase (decarboxylating) (rxn14048), EC 1.2.7.3
   CoA + 2-Oxoglutarate + 2 Oxidizedferredoxin -> CO2 + 2 H+ + Succinyl-CoA + 2 Reducedferredoxin  (cytosol)

3. (S)-malate:NAD+ oxidoreductase (rxn00248), EC 1.1.1.37
   NAD + L-Malate <-> NADH + Oxaloacetate + H+  (cytosol)

4. Pyruvate:carbon-dioxide ligase (ADP-forming) (rxn00250), EC 6.4.1.1
   ATP + Pyruvate + H2CO3 <-> ADP + Phosphate + Oxaloacetate + H+  (cytosol)

5. Citrate oxaloacetate-lyase ((pro-3S)-CH2COO- -> acetyl-CoA) (rxn00256), EC 2.3.3.1, 2.3.3.3, 4.1.3.7
   H2O + Acetyl-CoA + Oxaloacetate -> CoA + H+ + Citrate  (cytosol)

6. citrate hydro-lyase (rxn00974), EC 4.2.1.3, 4.2.1.4
   Citrate <-> H2O + cis-Aconitate  (cytosol)

7. isocitrate hydro-lyase (rxn01388), EC 4.2.1.3
   Isocitrate <-> H2O + cis-Aconitate  (cytosol)

8. (S)-Malate hydro-lyase (rxn00799), EC 4.2.1.2
   L-Malate <-> H2O + Fumarate  (cytosol)

9. Succinate:ubiquinone oxidoreductase (rxn06109), EC 1.3.5.1
   Succinate + Q <-> Fumarate + QH2  (cytosol)

10. Isocitrate:NADP+ oxidoreductase (decarboxylating) (rxn01387), EC 1.1.1.42
   NADPH + H+ + Oxalosuccinate -> NADP + Isocitrate  (cytosol)